Organism: Blautia hansenii DSM 20583. Proteins placed by automatic annotation (unreviewed entries).

Sub-pathway: D-glyceraldehyde 3-phosphate and beta-D-fructose 6-phosphate from D-ribose 5-phosphate and D-xylulose 5-phosphate (non-oxidative stage)
Step 2 of 3: transaldolase (EC 2.2.1.2). Genes: tal (BLAHAN_06140, C9L9Q4)
  D-sedoheptulose 7-phosphate + D-glyceraldehyde 3-phosphate = D-erythrose 4-phosphate + beta-D-fructose 6-phosphate [RHEA:17053]

Pathway: pentose phosphate pathway (carbohydrate degradation) in Blautia hansenii DSM 20583.
